Histidine metabolism - Providencia zhejiangensis
KEGG pathway pzn00340
Organism: Providencia zhejiangensis (Prokaryotes > Bacteria > Enterobacteria > Providencia)
Projected from a reference pathway through KEGG orthologs, so not all of it need apply to this organism.
Only part of this genome's gene assignments is listed here.
Class: Metabolism > Amino acid metabolism

Histidine biosynthesis, PRPP => histidine (module M00026, complete in this genome):
Step 1: 5-Phospho-alpha-D-ribose 1-diphosphate <=> 1-(5-Phospho-D-ribosyl)-ATP. 1-(5-Phospho-D-ribosyl)-ATP + Diphosphate <=> ATP + 5-Phospho-alpha-D-ribose 1-diphosphate (R01071, EC 2.4.2.17). Catalysed by ATP phosphoribosyltransferase: hisG (ACE2AM_13835).
Step 2: 1-(5-Phospho-D-ribosyl)-ATP => Phosphoribosyl-AMP. 1-(5-Phospho-D-ribosyl)-ATP + H2O <=> Phosphoribosyl-AMP + Diphosphate (R04035, EC 3.6.1.31). Catalysed by phosphoribosyl-AMP cyclohydrolase / phosphoribosyl-ATP pyrophosphohydrolase: hisIE (ACE2AM_13870).
Step 3: Phosphoribosyl-AMP => 5-(5-Phospho-D-ribosylaminoformimino)-1-(5-phosphoribosyl)-imidazole-4-carboxamide. Phosphoribosyl-AMP + H2O <=> 5-(5-Phospho-D-ribosylaminoformimino)-1-(5-phosphoribosyl)-imidazole-4-carboxamide (R04037, EC 3.5.4.19). Catalysed by phosphoribosyl-AMP cyclohydrolase / phosphoribosyl-ATP pyrophosphohydrolase: hisIE.
Step 4: 5-(5-Phospho-D-ribosylaminoformimino)-1-(5-phosphoribosyl)-imidazole-4-carboxamide <=> N-(5'-Phospho-D-1'-ribulosylformimino)-5-amino-1-(5''-phospho-D-ribosyl)-4-imidazolecarboxamide (R04640, EC 5.3.1.16). Catalysed by phosphoribosylformimino-5-aminoimidazole carboxamide ribotide isomerase: hisA (ACE2AM_13860); phosphoribosyl isomerase A: ACE2AM_06210.
Step 5: N-(5'-Phospho-D-1'-ribulosylformimino)-5-amino-1-(5''-phospho-D-ribosyl)-4-imidazolecarboxamide => D-erythro-1-(Imidazol-4-yl)glycerol 3-phosphate. N-(5'-Phospho-D-1'-ribulosylformimino)-5-amino-1-(5''-phospho-D-ribosyl)-4-imidazolecarboxamide + L-Glutamine <=> D-erythro-1-(Imidazol-4-yl)glycerol 3-phosphate + 1-(5'-Phosphoribosyl)-5-amino-4-imidazolecarboxamide + L-Glutamate (R04558, EC 4.3.2.10). Catalysed by imidazole glycerol-phosphate synthase subunit HisF: hisF (ACE2AM_13865); imidazole glycerol-phosphate synthase subunit HisH: hisH (ACE2AM_13855).
Step 6: D-erythro-1-(Imidazol-4-yl)glycerol 3-phosphate => 3-(Imidazol-4-yl)-2-oxopropyl phosphate. D-erythro-1-(Imidazol-4-yl)glycerol 3-phosphate <=> 3-(Imidazol-4-yl)-2-oxopropyl phosphate + H2O (R03457, EC 4.2.1.19). Catalysed by imidazoleglycerol-phosphate dehydratase / histidinol-phosphatase: hisB (ACE2AM_13850).
Step 7: 3-(Imidazol-4-yl)-2-oxopropyl phosphate <=> L-Histidinol phosphate. L-Histidinol phosphate + 2-Oxoglutarate <=> 3-(Imidazol-4-yl)-2-oxopropyl phosphate + L-Glutamate (R03243, EC 2.6.1.9). Catalysed by histidinol-phosphate aminotransferase: hisC (ACE2AM_13845).
Step 8: L-Histidinol phosphate => L-Histidinol. L-Histidinol phosphate + H2O <=> L-Histidinol + Orthophosphate (R03013, EC 3.1.3.15). Catalysed by imidazoleglycerol-phosphate dehydratase / histidinol-phosphatase: hisB.
Step 9: L-Histidinol => L-Histidinal. L-Histidinol + NAD+ <=> L-Histidinal + NADH + H+ (R03012, EC 1.1.1.23). Catalysed by histidinol dehydrogenase: hisD (ACE2AM_13840).
Step 10: L-Histidinal => L-Histidine. L-Histidinal + H2O + NAD+ <=> L-Histidine + NADH + H+ (R01163, EC 1.1.1.23). Catalysed by histidinol dehydrogenase: hisD.

Histidine degradation, histidine => N-formiminoglutamate => glutamate (module M00045, complete in this genome):
Step 1: L-Histidine => Urocanate. L-Histidine <=> Urocanate + Ammonia (R01168, EC 4.3.1.3). Catalysed by histidine ammonia-lyase: hutH (ACE2AM_07860).
Step 2: Urocanate => 4-Imidazolone-5-propanoate. 4-Imidazolone-5-propanoate <=> Urocanate + H2O (R02914, EC 4.2.1.49). Catalysed by urocanate hydratase: hutU (ACE2AM_07855), hutU (ACE2AM_16535).
Step 3: 4-Imidazolone-5-propanoate => N-Formimino-L-glutamate. 4-Imidazolone-5-propanoate + H2O <=> N-Formimino-L-glutamate (R02288, EC 3.5.2.7). Catalysed by imidazolonepropionase: hutI (ACE2AM_07840).
Step 4: N-Formimino-L-glutamate => N-Formyl-L-glutamate. Reaction R02286.
Step 5: N-Formyl-L-glutamate => L-Glutamate. Reaction R00525.
- Alternative to steps 4-5: N-Formimino-L-glutamate => L-Glutamate. N-Formimino-L-glutamate + H2O <=> L-Glutamate + Formamide (R02285, EC 3.5.3.8). Catalysed by formiminoglutamase: hutG (ACE2AM_06970).

Further reactions:
- L-Glutamate + L-Cysteine => gamma-L-Glutamyl-L-cysteine. ATP + L-Glutamate + L-Cysteine <=> ADP + Orthophosphate + gamma-L-Glutamyl-L-cysteine (R00894, EC 6.3.2.2). Catalysed by glutamate---cysteine ligase: gshA (ACE2AM_04830).

Modules complete in this genome:
- Histidine biosynthesis, PRPP => histidine (M00026)
- Histidine degradation, histidine => N-formiminoglutamate => glutamate (M00045)
